# RNA biosynthesis > RNA polymerase II-dependent transcription > transcription co-activation > MEDIATOR complex > head module > component MED17

Organism: Setaria viridis
Source: MapMan bin assignment (PLAZA 5.0)

Genes assigned to this bin (1):
- LOC117857324 (mediator of RNA polymerase II transcription subunit 17)

Identifier: 15.3.4.4.1.4
Parent bin: RNA biosynthesis > RNA polymerase II-dependent transcription > transcription co-activation > MEDIATOR complex > head module
